Cofactor and Prosthetic Group Biosynthesis in Spiroplasma poulsonii MSRO
Subsystem of EMBL GEMs Spiroplasma poulsonii MSRO, a genome-scale metabolic model of Spiroplasma poulsonii MSRO. It holds 40 reactions and 22 genes.
The model file names no subsystems; reactions are grouped by the subsystem or pathway that their identifiers have in BiGG, VMH, KEGG or MetaCyc, so a group may be only a fragment of its pathway.

reaction | equation | compartment | EC | gene rule | PMID
Dihydrofolate reductase | 7,8-Dihydrofolate + H+ + Nicotinamide adenine dinucleotide phosphate - reduced <=> Nicotinamide adenine dinucleotide phosphate + 5,6,7,8-Tetrahydrofolate | cytosol | 1.5.1.3 | WP_040093109.1 | -
Fe(III) reduction | Flavin adenine dinucleotide reduced + 2 Fe3+ => Flavin adenine dinucleotide oxidized + 2 Fe2+ + 2 H+ | cytosol | - | - | -
Flavin reductase | H+ + Nicotinamide adenine dinucleotide phosphate - reduced + Riboflavin => Nicotinamide adenine dinucleotide phosphate + Reduced riboflavin | cytosol | 1.5.1.41 | WP_040093647.1 | -
GTP diphosphokinase | ATP + GTP => AMP + Guanosine 3'-diphosphate 5'-triphosphate + H+ | cytosol | 2.7.6.5 | WP_040093175.1 | -
Guanosine 3'-diphosphate 5'-triphosphate 3'-diphosphatase | Guanosine 3'-diphosphate 5'-triphosphate + H2O => GTP + Diphosphate | cytosol | 3.1.7.2 | - | -
NAD diphosphatase | H2O + Nicotinamide adenine dinucleotide => AMP + 2 H+ + NMN | cytosol | 3.6.1.9 | WP_040092492.1 | -
Nicotinamide-nucleotide adenylyltransferase | ATP + H+ + NMN => Nicotinamide adenine dinucleotide + Diphosphate | cytosol | 2.7.7.18 | WP_040093225.1 | -
Nicotinamide-nucleotide amidase | H2O + NMN => Ammonium + Nicotinate D-ribonucleotide | cytosol | 3.5.1.42 | - | -
NAD kinase | ATP + Nicotinamide adenine dinucleotide => ADP + H+ + Nicotinamide adenine dinucleotide phosphate | cytosol | 2.7.1.23 | WP_040092732.1 | -
NADP phosphatase | H2O + Nicotinamide adenine dinucleotide phosphate => Nicotinamide adenine dinucleotide + Phosphate | cytosol | 3.1.3.- | - | -
NAD synthase (nh3) | ATP + Deamino-NAD+ + Ammonium => AMP + H+ + Nicotinamide adenine dinucleotide + Diphosphate | cytosol | 6.3.1.5 | WP_040093452.1 | -
Nicotinic acid mononucleotide pyrophosphorylase | ATP + H2O + Nicotinate + 5-Phospho-alpha-D-ribose 1-diphosphate => ADP + Nicotinate D-ribonucleotide + Phosphate + Diphosphate | cytosol | 6.3.4.21 | WP_040092640.1 | -
Naphthoate synthase | O-Succinylbenzoyl-CoA => Coenzyme A + 1,4-Dihydroxy-2-naphthoate | cytosol | 4.1.3.36 | - | -
1,4-dihydroxy-2-naphthoate octaprenyltransferase | 1,4-Dihydroxy-2-naphthoate + H+ + All-trans-Octaprenyl diphosphate => 2-Demethylmenaquinol 8 + CO2 + Diphosphate | cytosol | 2.5.1.74 | - | -
S-adenosylmethione:2-demthylmenaquinole methyltransferase (menaquinone 8) | 2-Demethylmenaquinol 8 + S-Adenosyl-L-methionine => S-Adenosyl-L-homocysteine + H+ + Menaquinol 8 | cytosol | 2.1.1.163 | - | -
Pantothenate kinase | ATP + (R)-Pantothenate => D-4'-Phosphopantothenate + ADP + H+ | cytosol | 2.7.1.33 | WP_040093553.1 or WP_040093664.1 | -
Phosphopantothenoylcysteine decarboxylase | N-((R)-4-Phosphopantothenoyl)-L-cysteine + H+ => CO2 + Pantetheine 4'-phosphate | cytosol | 4.1.1.36 | - | -
Pantetheine-phosphate adenylyltransferase | ATP + H+ + Pantetheine 4'-phosphate => Dephospho-CoA + Diphosphate | cytosol | 2.7.7.3 | WP_040092887.1 | -
Dephospho-CoA kinase | ATP + Dephospho-CoA => ADP + Coenzyme A + H+ | cytosol | 2.7.1.24 | WP_040093862.1 | -
Riboflavin kinase | ATP + Riboflavin => ADP + FMN + H+ | cytosol | 2.7.1.26 | WP_040093643.1 | -
FMN adenylyltransferase | ATP + FMN + H+ => Flavin adenine dinucleotide oxidized + Diphosphate | cytosol | 2.7.7.2 | WP_040093643.1 | -
FMN reductase | FMN + H+ + Nicotinamide adenine dinucleotide - reduced => Reduced FMN + Nicotinamide adenine dinucleotide | cytosol | 1.5.1.42 | WP_040093523.1 | -
Thiamine kinase | ATP + Thiamin => ADP + H+ + Thiamin monophosphate | cytosol | 2.7.1.89 | - | -
Thiamine-phosphate kinase | ATP + Thiamin monophosphate => ADP + Thiamine diphosphate | cytosol | 2.7.4.16 | - | -
Alanine transaminase | L-Alanine + Pyridoxal 5'-phosphate => Pyridoxamine 5'-phosphate + Pyruvate | cytosol | - | - | -
Pyridoxamine 5'-phosphate oxidase | H2O + O2 + Pyridoxamine 5'-phosphate => Hydrogen peroxide + Ammonium + Pyridoxal 5'-phosphate | cytosol | 1.4.3.5 | - | -
Pyridoxal 5-phosphate phosphatase | H2O + Pyridoxal 5'-phosphate => Phosphate + Pyridoxal | cytosol | 3.1.3.74 | WP_040092725.1 or WP_040094290.1 | -
Pyridoxal kinase | ATP + Pyridoxal => ADP + H+ + Pyridoxal 5'-phosphate | cytosol | 2.7.1.35 | - | -
1-deoxy-D-xylulose 5-phosphate synthase | Glyceraldehyde 3-phosphate + H+ + Pyruvate => CO2 + 1-deoxy-D-xylulose 5-phosphate | cytosol | 2.2.1.7 | WP_040093611.1 | -
1-deoxy-D-xylulose reductoisomerase | 1-deoxy-D-xylulose 5-phosphate + H+ + Nicotinamide adenine dinucleotide phosphate - reduced => 2-C-methyl-D-erythritol 4-phosphate + Nicotinamide adenine dinucleotide phosphate | cytosol | 1.1.1.267 | WP_040094133.1 | -
2-C-methyl-D-erythritol 4-phosphate cytidylyltransferase | 2-C-methyl-D-erythritol 4-phosphate + CTP + H+ => 4-(cytidine 5'-diphospho)-2-C-methyl-D-erythritol + Diphosphate | cytosol | 2.7.7.60 | WP_040092436.1 | -
4-(cytidine 5'-diphospho)-2-C-methyl-D-erythritol kinase | 4-(cytidine 5'-diphospho)-2-C-methyl-D-erythritol + ATP => 2-phospho-4-(cytidine 5'-diphospho)-2-C-methyl-D-erythritol + ADP + H+ | cytosol | 2.7.1.148 | - | -
2-C-methyl-D-erythritol 2,4-cyclodiphosphate synthase | 2-phospho-4-(cytidine 5'-diphospho)-2-C-methyl-D-erythritol => 2-C-methyl-D-erythritol 2,4-cyclodiphosphate + CMP | cytosol | 4.6.1.12 | WP_040092860.1 | -
2C-methyl-D-erythritol 2,4 cyclodiphosphate dehydratase | 2-C-methyl-D-erythritol 2,4-cyclodiphosphate + Nicotinamide adenine dinucleotide - reduced => 1-hydroxy-2-methyl-2-(E)-butenyl 4-diphosphate + H2O + Nicotinamide adenine dinucleotide | cytosol | - | WP_040093543.1 | -
1-hydroxy-2-methyl-2-(E)-butenyl 4-diphosphate reductase (dmpp) | H+ + 1-hydroxy-2-methyl-2-(E)-butenyl 4-diphosphate + Nicotinamide adenine dinucleotide - reduced => Dimethylallyl diphosphate + H2O + Nicotinamide adenine dinucleotide | cytosol | 1.17.1.2 | WP_040092712.1 | -
Dimethylallyltranstransferase | Dimethylallyl diphosphate + Isopentenyl diphosphate => Geranyl diphosphate + Diphosphate | cytosol | 2.5.1.1 | - | -
Geranyltranstransferase | Geranyl diphosphate + Isopentenyl diphosphate => Farnesyl diphosphate + Diphosphate | cytosol | 2.5.1.10 | - | -
Heme O synthase | Farnesyl diphosphate + H2O + Protoheme => Heme O + Diphosphate | cytosol | 2.5.1.- | - | -
Octaprenyl pyrophosphate synthase | Farnesyl diphosphate + 5 Isopentenyl diphosphate => All-trans-Octaprenyl diphosphate + 5 Diphosphate | cytosol | 2.5.1.90 | - | -
1-hydroxy-2-methyl-2-(E)-butenyl 4-diphosphate reductase (ipdp) | H+ + 1-hydroxy-2-methyl-2-(E)-butenyl 4-diphosphate + Nicotinamide adenine dinucleotide - reduced => H2O + Isopentenyl diphosphate + Nicotinamide adenine dinucleotide | cytosol | 1.17.1.2 | WP_040092712.1 | -

Genes: WP_040093109.1, WP_040092712.1, WP_040093862.1, WP_040094133.1, WP_040093611.1, WP_040093647.1, WP_040093643.1, WP_040093523.1, WP_040093175.1, WP_040093543.1, WP_040092860.1, WP_040092436.1, WP_040092492.1, WP_040092732.1, WP_040093452.1, WP_040092640.1, WP_040093225.1, WP_040093553.1, WP_040093664.1, WP_040092887.1, WP_040092725.1, WP_040094290.1